Threonine degradation

Organism: Arachis ipaensis
Source: Plant Reactome R-AIP-1119271; GO: L-threonine catabolic process (GO:0006567)

Inferred computationally, by protein orthology, from the curated rice pathway; names of forms and residue numbers follow that pathway's proteins.

Parent pathway: Amino acid catabolism

Steps (the source gives no order):

Step 1: Methylglyoxal formation from amino acetone
Inputs: aminoacetone [cytosol] + H2O + O2 [cytosol]
Outputs: NH3 [cytosol] + H2O2 [cytosol] + MGXL [cytosol]
Catalyst: Homologues of Amine oxidase [cytosol], primary methylamine oxidase activity (EC 1.4.3.21)
Where:
  MGXL = methylglyoxal
  Homologues of Amine oxidase = any of Araip.26B5V, Araip.P4FY7

Step 2: Threonine to glycine formation
Inputs: L-Thr
Outputs: Gly + CH3CHO
Takes place in: cytosol
Catalyst: Homologues of Threonine aldolase, L-allo-threonine aldolase activity (EC 4.1.2.49)
Where:
  L-Thr = L-threonine zwitterion
  Gly = glycine zwitterion
  CH3CHO = acetaldehyde
  Homologues of Threonine aldolase = any of Araip.V0W6T, Araip.UB685

Participating genes (4): Araip.26B5V, Araip.P4FY7, Araip.UB685, Araip.V0W6T